esterified suberin biosynthesis

Organism: Solanum melongena
Source: EggplantCyc enzyme list, placed on PMN pathways by enzyme name (computationally predicted pathway/genome database)

Identifier: PWY-7120
Pathway class: Metabolic Clusters; Plant Cell Structures
Linked pathways: 16-hydroxypalmitate -> suberin monomers biosynthesis
Evidence in the reference record: experimental
References: PMID 19759341, 19846769, 17259262

Summary (from the reference record of this pathway):
Suberin is a polymeric plant cell wall constituent mainly found in the epidermal tissues of underground plant parts. Suberin consists of two domains, a polyaromatic and a polyaliphatic domain. The polyaromatics are predominately located within the primary cell wall, and the polyaliphatics are located between the primary cell wall and the plasmalemma. The two domains are supposed to be cross-linked. Esterification of the different aliphatic monomers to the aromatic components and glycerol may be an important means of achieving the cross-linking that is required to form a protective hydrophobic polymeric matrix [PMID 19846769].

Steps:
1. feruloyl-CoA + 16-hydroxypalmitate => coenzyme A + 16-feruloyloxypalmitate (EC 2.3.1.188; RXN-10749)
   enzyme: omega-hydroxypalmitate O-feruloyl transferase, encoded by SME2.5_02440.1_G00001.1, SME2.5_03381.1_G00003.1, SME2.5_01164.1_G00001.1

Genes (3): SME2.5_02440.1_G00001.1, SME2.5_03381.1_G00003.1, SME2.5_01164.1_G00001.1
